Vitamins and Cofactor Biosynthesis in Sedimentitalea nanhaiensis DSM 24252
Subsystem of EMBL GEMs Sedimentitalea nanhaiensis DSM 24252, a genome-scale metabolic model of Sedimentitalea nanhaiensis DSM 24252. It holds 6 reactions and 4 genes.
The model file names no subsystems; reactions are grouped by the subsystem or pathway that their identifiers have in BiGG, VMH, KEGG or MetaCyc, so a group may be only a fragment of its pathway.

1. Acyl Carrier Protein Synthase, EC 3.6.1.-
   CoA + H2O -> 2 H+ + Pantetheine 4'-phosphate + Adenosine 3',5'-bisphosphate  (cytosol)
   Genes: WP_027262594.1

2. Oxygen Independent coproporphyrinogen-III oxidase
   2 S-Adenosyl-L-methionine + Coproporphyrinogen III + 2 NADPH + 2 Ferredoxin (oxidized form 4:2) -> 2 CO2 + 2 5'-Deoxyadenosine + 2 H+ + 2 L-Methionine + 2 NADP+ + Protoporphyrinogen IX + 2 Ferredoxin (reduced form 4:2)  (cytosol)
   Genes: WP_027262611.1

3. Hydroxymethylpyrimidine kinase (CTP)
   4-Amino-5-hydroxymethyl-2-methylpyrimidine + CTP -> 4-Amino-2-methyl-5-phosphomethylpyrimidine + CDP + H+  (cytosol)
   Genes: WP_027260676.1

4. Hydroxymethylpyrimidine kinase (UTP)
   4-Amino-5-hydroxymethyl-2-methylpyrimidine + UTP -> 4-Amino-2-methyl-5-phosphomethylpyrimidine + H+ + UDP  (cytosol)
   Genes: WP_027260676.1

5. Hydroxymethylpyrimidine kinase (GTP)
   4-Amino-5-hydroxymethyl-2-methylpyrimidine + GTP -> 4-Amino-2-methyl-5-phosphomethylpyrimidine + GDP + H+  (cytosol)
   Genes: WP_027260676.1

6. Phosphopantothenate-cysteine ligase, EC 6.3.2.5
   D-4'-Phosphopantothenate + CTP + L-Cysteine -> N-((R)-4-Phosphopantothenoyl)-L-cysteine + CDP + H+ + Phosphate  (cytosol)
   Genes: WP_027263220.1

Genes: WP_027262594.1, WP_027262611.1, WP_027260676.1, WP_027263220.1